Glycolysis in Natronobacterium texcoconense

Class: Carbohydrate degradation. Proteins placed by automatic annotation (unreviewed entries).

Sub-pathway: D-glyceraldehyde 3-phosphate and glycerone phosphate from D-glucose
Step 2 of 4: glucose-6-phosphate isomerase (EC 5.3.1.9). Genes: pgi (SAMN04489842_0401, A0A1H0ZRW6)
  alpha-D-glucose 6-phosphate = beta-D-fructose 6-phosphate [RHEA:11816]

Sub-pathway: D-glyceraldehyde 3-phosphate from glycerone phosphate
Step 1 of 1: triose-phosphate isomerase (EC 5.3.1.1). Genes: tpiA (SAMN04489842_1344, A0A1H1CBH4)
  D-glyceraldehyde 3-phosphate = dihydroxyacetone phosphate [RHEA:18585]

Sub-pathway: pyruvate from D-glyceraldehyde 3-phosphate
Step 1 of 5: glyceraldehyde-3-phosphate dehydrogenase (phosphorylating) (EC 1.2.1.12); glyceraldehyde-3-phosphate dehydrogenase (NAD(P)(+)) (phosphorylating) (EC 1.2.1.59). Genes: gap (SAMN04489842_2857, A0A1H1HLD6)
  D-glyceraldehyde 3-phosphate + phosphate + NAD(+) = (2R)-3-phospho-glyceroyl phosphate + NADH + H(+) [RHEA:10300]
  D-glyceraldehyde 3-phosphate + phosphate + NADP(+) = (2R)-3-phospho-glyceroyl phosphate + NADPH + H(+) [RHEA:10296]
Step 2 of 5: phosphoglycerate kinase (EC 2.7.2.3). Genes: pgk (SAMN04489842_1032, A0A1H1BG13), pgk (SAMN04489842_1461, A0A1H1CMB5)
  (2R)-3-phosphoglycerate + ATP = (2R)-3-phospho-glyceroyl phosphate + ADP [RHEA:14801]
Step 3 of 5: phosphoglycerate mutase (2,3-diphosphoglycerate-dependent) (EC 5.4.2.11); phosphoglycerate mutase (2,3-diphosphoglycerate-independent) (EC 5.4.2.12). Genes: gpmI (SAMN04489842_0269, A0A1H0ZGT2)
  (2R)-2-phosphoglycerate = (2R)-3-phosphoglycerate [RHEA:15901]
Step 4 of 5: phosphopyruvate hydratase (EC 4.2.1.11). Genes: eno (SAMN04489842_2244, A0A1H1G3J5)
  (2R)-2-phosphoglycerate = phosphoenolpyruvate + H2O [RHEA:10164]
Step 5 of 5: pyruvate kinase (EC 2.7.1.40). Genes: SAMN04489842_1120 (A0A1H1BQY6)
  pyruvate + ATP = phosphoenolpyruvate + ADP + H(+) [RHEA:18157]
